6-hydroxymethyl-dihydropterin diphosphate biosynthesis I

Organism: Brassica rapa ssp. Pekinensis
Source: ChinesecabbageCyc enzyme list, placed on PMN pathways by enzyme name (computationally predicted pathway/genome database)

Reaction steps:
1. GTP + H2O => H+ + formate + 7,8-dihydroneopterin 3'-triphosphate (EC 3.5.4.16; GTP-CYCLOHYDRO-I-RXN)
   enzyme: GTP cyclohydrolase I, encoded by BRAA05G039480.3.5C, BRAA01G042790.3.5C, BRAA02G041430.3.5C
2. 7,8-dihydroneopterin 3'-triphosphate + H2O => H+ + 7,8-dihydroneopterin 3'-phosphate + diphosphate (EC 3.6.1.67; H2NEOPTERINP3PYROPHOSPHOHYDRO-RXN)
   enzyme: dihydroneopterin triphosphate diphosphatase, encoded by BRAA02G019240.3.5C
3. 7,8-dihydroneopterin 3'-phosphate + H2O => D-erythro-7,8-dihydroneopterin + phosphate (EC 3.6.1; DIHYDRONEOPTERIN-MONO-P-DEPHOS-RXN)
   no enzyme is linked to this step in the database
4. D-erythro-7,8-dihydroneopterin => glycolaldehyde + 6-(hydroxymethyl)-7,8-dihydropterin (EC 4.1.2.25; H2NEOPTERINALDOL-RXN)
   enzyme: dihydroneopterin aldolase, encoded by BRAA05G036220.3.5C, BRAA05G036230.3.5C, BRAA01G040550.3.5C
5. 6-(hydroxymethyl)-7,8-dihydropterin + ATP => H+ + (7,8-dihydropterin-6-yl)methyl diphosphate + AMP (EC 2.7.6.3; H2PTERIDINEPYROPHOSPHOKIN-RXN)
   enzyme: 2-amino-4-hydroxy-6-hydroxymethyldihydropteridine diphosphokinase, encoded by BRAA01G007690.3.5C, BRAA07G016920.3.5C

Genes (9): BRAA05G039480.3.5C, BRAA01G042790.3.5C, BRAA02G041430.3.5C, BRAA02G019240.3.5C, BRAA05G036220.3.5C, BRAA05G036230.3.5C, BRAA01G040550.3.5C, BRAA01G007690.3.5C, BRAA07G016920.3.5C

Identifier: PWY-6147
Pathway class: 6-Hydroxymethyl-Dihydropterin Diphosphate Biosynthesis
Evidence in the reference record: experimental

Summary (from the reference record of this pathway):
6-hydroxymethyl-dihydropterin diphosphate is the pterin precursor for the biosynthesis of several important cofactors, including tetrahydrofolate, methanopterin and sarcinapterin. This pterin is synthesized from GTP in a pathway that starts with GTP cyclohydrolase I, which converts GTP into 7,8-dihydroneopterin triphosphate. The triphosphate motif is removed by process that is still not completely understood, and the resulting 7,8-dihydro-D-neopterin is converted to 6-hydroxymethyl-7,8-dihydropterin by dihydroneopterin aldolase (FolB). In plants the pterin moiety is formed from GTP in the cytosol.
